Triacylglycerol biosynthesis in Gordonia araii NBRC 100433

Class: Glycerolipid metabolism. Proteins placed by automatic annotation (unreviewed entries).

Member: diacylglycerol O-acyltransferase (EC 2.3.1.20). Genes: GOARA_042_00090 (G7H0X7), GOARA_050_00330 (G7H296), GOARA_065_00260 (G7H5V8)
  an acyl-CoA + a 1,2-diacyl-sn-glycerol = a triacyl-sn-glycerol + CoA [RHEA:10868]
